Protein homeostasis > ubiquitin-proteasome system > ubiquitin-fold protein conjugation > ubiquitin conjugation (ubiquitylation) > ubiquitin-ligase E3 activities > RBR-type E3 ligase activities
Oryza brachyantha, MapMan bin assignment (PLAZA 5.0)

Identifier: 19.2.2.1.4.4
Parent bin: Protein homeostasis > ubiquitin-proteasome system > ubiquitin-fold protein conjugation > ubiquitin conjugation (ubiquitylation) > ubiquitin-ligase E3 activities
Child terms with annotated genes: Protein homeostasis > ubiquitin-proteasome system > ubiquitin-fold protein conjugation > ubiquitin conjugation (ubiquitylation) > ubiquitin-ligase E3 activities > RBR-type E3 ligase activities > E3 ubiquitin ligase (RBR-Ariadne) (8); Protein homeostasis > ubiquitin-proteasome system > ubiquitin-fold protein conjugation > ubiquitin conjugation (ubiquitylation) > ubiquitin-ligase E3 activities > RBR-type E3 ligase activities > E3 ubiquitin ligase (ARA54) (3); Protein homeostasis > ubiquitin-proteasome system > ubiquitin-fold protein conjugation > ubiquitin conjugation (ubiquitylation) > ubiquitin-ligase E3 activities > RBR-type E3 ligase activities > E3 ubiquitin ligase (RBR-Helicase) (1); Protein homeostasis > ubiquitin-proteasome system > ubiquitin-fold protein conjugation > ubiquitin conjugation (ubiquitylation) > ubiquitin-ligase E3 activities > RBR-type E3 ligase activities > plant-specific E3 ubiquitin ligase (RSL/RFA) (6)

Protein homeostasis > ubiquitin-proteasome system > ubiquitin-fold protein conjugation > ubiquitin conjugation (ubiquitylation) > ubiquitin-ligase E3 activities > RBR-type E3 ligase activities > E3 ubiquitin ligase (RBR-Ariadne) (8):
- LOC102707703 (probable E3 ubiquitin-protein ligase ARI8)
- LOC102715829 (probable E3 ubiquitin-protein ligase ARI2)
- LOC102718638 (probable E3 ubiquitin-protein ligase ARI1)
- OB03G34510
- OB04G24310
- OB09G22880
- OB09G26030
- OB09G26040

Protein homeostasis > ubiquitin-proteasome system > ubiquitin-fold protein conjugation > ubiquitin conjugation (ubiquitylation) > ubiquitin-ligase E3 activities > RBR-type E3 ligase activities > E3 ubiquitin ligase (ARA54) (3):
LOC102699380, OB04G30560, LOC102701632

Protein homeostasis > ubiquitin-proteasome system > ubiquitin-fold protein conjugation > ubiquitin conjugation (ubiquitylation) > ubiquitin-ligase E3 activities > RBR-type E3 ligase activities > E3 ubiquitin ligase (RBR-Helicase) (1):
LOC102713654

Protein homeostasis > ubiquitin-proteasome system > ubiquitin-fold protein conjugation > ubiquitin conjugation (ubiquitylation) > ubiquitin-ligase E3 activities > RBR-type E3 ligase activities > plant-specific E3 ubiquitin ligase (RSL/RFA) (6):
LOC102699338, LOC102709697, LOC102715232, OB08G24170, OB09G17090, OB09G17980
